Organism: Citrus clementina
Source: MapMan bin assignment (PLAZA 5.0)

Genes assigned to this bin (1):
- LOC18052621 (pre-mRNA-splicing factor ISY1 homolog)

MapMan bin: RNA processing > pre-mRNA splicing > spliceosome-associated non-snRNP MOS4-associated complex (MAC) > associated components > component ISY1/MAC8
Identifier: 16.2.5.2.4
Parent bin: RNA processing > pre-mRNA splicing > spliceosome-associated non-snRNP MOS4-associated complex (MAC) > associated components
